Mureine biosynthesis in Flavonifractor plautii YL31

Genome GCF_001688625.2 (Clostridia); 11 of 11 orthologous groups present.

- MurA, UDP-N-acetylglucosamine enolpyruvyl transferase (COG0766; EC 2.5.1.7): A4U99_RS05690 (WP_065534319.1, 415 aa), A4U99_RS13680 (WP_009259317.1, 430 aa)
  phosphoenolpyruvate + UDP-N-acetyl-alpha-D-glucosamine = UDP-N-acetyl-3-O-(1-carboxyvinyl)-alpha-D-glucosamine + phosphate
- MurB, UDP-N-acetylmuramate dehydrogenase (COG0812; 1.3.1.98): A4U99_RS11330 (WP_065534903.1, 303 aa)
  UDP-N-acetyl-alpha-D-muramate + NADP(+) = UDP-N-acetyl-3-O-(1-carboxyvinyl)-alpha-D-glucosamine + NADPH + H(+)
- MurC, UDP-N-acetylmuramate-alanine ligase (COG0773; EC 6.3.2.8): A4U99_RS05545 (WP_055179360.1, 457 aa)
  UDP-N-acetyl-alpha-D-muramate + L-alanine + ATP = UDP-N-acetyl-alpha-D-muramoyl-L-alanine + ADP + phosphate + H(+)
- MurD, UDP-N-acetylmuramoylalanine-D-glutamate ligase (COG0771; EC 6.3.2.9): A4U99_RS09630 (WP_065534734.1, 462 aa)
  UDP-N-acetyl-alpha-D-muramoyl-L-alanine + D-glutamate + ATP = UDP-N-acetyl-alpha-D-muramoyl-L-alanyl-D-glutamate + ADP + phosphate + H(+)
- MurE, UDP-N-acetylmuramyl tripeptide synthase (COG0769; EC 6.3.2.13): A4U99_RS01420 (WP_065533844.1, 506 aa), A4U99_RS05670 (WP_044942782.1, 478 aa)
  UDP-N-acetyl-alpha-D-muramoyl-L-alanyl-D-glutamate + meso-2,6-diaminopimelate + ATP = UDP-N-acetyl-alpha-D-muramoyl-L-alanyl-gamma-D-glutamyl-meso-2,6-diaminopimelate + ADP + phosphate + H(+)
- MurF, UDP-N-acetylmuramyl pentapeptide synthase (COG0770; EC 6.3.2.10): A4U99_RS08805 (WP_065534652.1, 463 aa)
  UDP-N-acetyl-alpha-D-muramoyl-L-alanyl-gamma-D-glutamyl-L-lysine + D-alanyl-D-alanine + ATP = UDP-N-acetyl-alpha-D-muramoyl-L-alanyl-gamma-D-glutamyl-L-lysyl-D-alanyl-D-alanine + ADP + phosphate + H(+)
- Rfe, UDP-N-acetylmuramyl pentapeptide phosphotransferase/UDP-N-acetylglucosamine-1-phosphate transferase (COG0472; EC 2.7.8.13): A4U99_RS05675 (WP_065534317.1, 326 aa), A4U99_RS10485 (WP_007488266.1, 364 aa)
  UDP-N-acetyl-alpha-D-muramoyl-L-alanyl-gamma-D-glutamyl-L-lysyl-D-alanyl-D-alanine + di-trans,octa-cis-undecaprenyl phosphate = Mur2Ac(oyl-L-Ala-gamma-D-Glu-L-Lys-D-Ala-D-Ala)-di-trans,octa-cis-undecaprenyl diphosphate + UMP
- MurG, UDP-N-acetylglucosamine:LPS N-acetylglucosamine transferase (COG0707; EC 2.4.1.227): A4U99_RS05685 (WP_065534318.1, 375 aa), A4U99_RS14365 (WP_009260112.1, 364 aa)
  Mur2Ac(oyl-L-Ala-gamma-D-Glu-L-Lys-D-Ala-D-Ala)-di-trans,octa-cis-undecaprenyl diphosphate + UDP-N-acetyl-alpha-D-glucosamine = beta-D-GlcNAc-(1->4)-Mur2Ac(oyl-L-Ala-gamma-D-Glu-L-Lys-D-Ala-D-Ala)-di-trans,octa-cis-undecaprenyl diphosphate + UDP + H(+)
- MurI, Glutamate racemase (COG0796; EC 5.1.1.3): A4U99_RS03510 (WP_007491086.1, 270 aa)
  L-glutamate = D-glutamate
- DdlA, D-alanine-D-alanine ligase (COG1181; EC 6.3.2.4): A4U99_RS08800 (WP_055180161.1, 349 aa), A4U99_RS10315 (WP_065534803.1, 350 aa)
  2 D-alanine + ATP = D-alanyl-D-alanine + ADP + phosphate + H(+)
- Alr, Alanine racemase (COG0787; EC 5.1.1.1): A4U99_RS08645 (WP_065534634.1, 375 aa), A4U99_RS10325 (WP_065534805.1, 702 aa), A4U99_RS18180 (WP_007495657.1, 355 aa)
  L-alanine = D-alanine
